EMBL GEMs Caryophanon tenue DSM 14152: Transport, Outer Membrane
Organism: Caryophanon tenue DSM 14152
18 reactions and 1 gene.
The model file names no subsystems; reactions are grouped by the subsystem or pathway that their identifiers have in BiGG, VMH, KEGG or MetaCyc, so a group may be only a fragment of its pathway.

- 2-Dehydro-D-gluconate [extracellular space] ⇌ 2-Dehydro-D-gluconate [periplasm]. Ketogluconate transport via diffusion  extracellular to periplasm, no gene assigned.
- 3-Methylbutanoic acid [extracellular space] ⇌ 3-Methylbutanoic acid [periplasm]. 3-methylbutanoic acid transport via diffusion (extracellular to periplasm), encoded by WP_066544107.1.
- 4-Hydroxybenzaldehyde [extracellular space] ⇌ 4-Hydroxybenzaldehyde [periplasm]. 4-hydroxybenzaldehyde transport via diffusion (extracellular to periplasm), encoded by WP_066544107.1.
- 4-Hydroxybenzoate [extracellular space] ⇌ 4-Hydroxybenzoate [periplasm]. 4-Hydroxybenzoate transport (extracellular), encoded by WP_066544107.1.
- Benzaldehyde [periplasm] ⇌ Benzaldehyde [extracellular space]. Benzaldehyde transport via diffusion (Extra-organism to periplasm), encoded by WP_066544107.1.
- Benzoate [extracellular space] ⇌ Benzoate [periplasm]. Benzoate transport via diffusion (extracellular to periplasm), encoded by WP_066544107.1.
- Catechol [extracellular space] ⇌ Catechol [periplasm]. Catechol transport via diffusion  extracellular to periplasm, no gene assigned.
- Dodecanoate (n-C12:0) [extracellular space] → Dodecanoate (n-C12:0) [periplasm]. Fatty acid (dodecanoate) transport via facilitated irreversible diffusion (extracellular to periplasm), no gene assigned.
- Guanine [extracellular space] ⇌ Guanine [periplasm]. Guanine transport via diffusion (extracellular to periplasm), encoded by WP_066544107.1.
- Hexadecanoate (n-C16:0) [extracellular space] → Hexadecanoate (n-C16:0) [periplasm]. Hexadecanoate transport via facilitated irreversible diffusion (extracellular to periplasm), no gene assigned.
- Hexadecenoate (n-C16:1) [extracellular space] → Hexadecenoate (n-C16:1) [periplasm]. Hexadecenoate transport via facilitated irreversible diffusion (extracellular to periplasm), no gene assigned.
- 4-Hydroxyphenylacetate [extracellular space] ⇌ 4-Hydroxyphenylacetate [periplasm]. 4-hydroxyphenylacetate transport via diffusion (extracellular to periplasm), no gene assigned.
- Octadecanoate (n-C18:0) [extracellular space] → Octadecanoate (n-C18:0) [periplasm]. Octadecanoate transport via facilitated irreversible diffusion (extracellular to periplasm), no gene assigned.
- Oxalate [extracellular space] ⇌ Oxalate [periplasm]. Oxalate:Formate antiporter (extracellular to periplasm), encoded by WP_066544107.1.
- Protoheme [periplasm] → Protoheme [extracellular space]. Protoheme transport irreversible out via diffusion (periplasm to extracellular), no gene assigned.
- Toluene [extracellular space] ⇌ Toluene [periplasm]. Toluene  outer membrane porin transport, encoded by WP_066544107.1.
- Tetradecanoate (n-C14:0) [extracellular space] → Tetradecanoate (n-C14:0) [periplasm]. Tetradecanoate transport via facilitated irreversible diffusion (extracellular to periplasm), no gene assigned.
- Tetradecenoate (n-C14:1) [extracellular space] → Tetradecenoate (n-C14:1) [periplasm]. Tetradecenoate transport via facilitated irreversible diffusion (extracellular to periplasm), no gene assigned.